Histidine biosynthesis in Halococcoides cellulosivorans HArcel1T

Genome GCF_003058365.1 (Euryarchaeota); 10 of 11 orthologous groups present.

- PrsA, Phosphoribosylpyrophosphate synthetase (COG0462; EC 2.7.6.1): HARCEL1_RS00630 (WP_108380698.1, 287 aa)
  D-ribose 5-phosphate + ATP = 5-phospho-alpha-D-ribose 1-diphosphate + AMP + H(+)
- HisG, ATP phosphoribosyltransferase (COG0040; EC 2.4.2.17): HARCEL1_RS01605 (WP_108380870.1, 282 aa)
  1-(5-phospho-beta-D-ribosyl)-ATP + diphosphate = 5-phospho-alpha-D-ribose 1-diphosphate + ATP
- HisI2, Phosphoribosyl-ATP pyrophosphohydrolase (COG0140; EC 3.6.1.31): HARCEL1_RS04475 (WP_108381385.1, 95 aa)
  1-(5-phospho-beta-D-ribosyl)-ATP + H2O = 1-(5-phospho-beta-D-ribosyl)-5'-AMP + diphosphate + H(+)
- HisI1, Phosphoribosyl-AMP cyclohydrolase (COG0139; EC 3.5.4.19): HARCEL1_RS13095 (WP_108383998.1, 123 aa)
  1-(5-phospho-beta-D-ribosyl)-5'-AMP + H2O = 1-(5-phospho-beta-D-ribosyl)-5-[(5-phospho-beta-D-ribosylamino)methylideneamino]imidazole-4-carboxamide
- HisA, Phosphoribosylformimino-5-aminoimidazole carboxamide ribonucleotide (ProFAR) isomerase (COG0106; EC 5.3.1.16): HARCEL1_RS06185 (WP_108381688.1, 242 aa)
  1-(5-phospho-beta-D-ribosyl)-5-[(5-phospho-beta-D-ribosylamino)methylideneamino]imidazole-4-carboxamide = 5-[(5-phospho-1-deoxy-D-ribulos-1-ylimino)methylamino]-1-(5-phospho-beta-D-ribosyl)imidazole-4-carboxamide
- HisF, Imidazole glycerol-phosphate, synthase subunit (COG0107; EC 4.3.2.10): HARCEL1_RS06720 (WP_108381785.1, 271 aa)
  5-[(5-phospho-1-deoxy-D-ribulos-1-ylimino)methylamino]-1-(5-phospho-beta-D-ribosyl)imidazole-4-carboxamide + L-glutamine = D-erythro-1-(imidazol-4-yl)glycerol 3-phosphate + 5-amino-1-(5-phospho-beta-D-ribosyl)imidazole-4-carboxamide + L-glutamate + H(+)
- HisH, Imidazole glycerol-phosphate synthase, glutamine amidotransferase subunit (COG0118; EC 4.3.2.10): HARCEL1_RS11205 (WP_108383577.1, 215 aa)
  5-[(5-phospho-1-deoxy-D-ribulos-1-ylimino)methylamino]-1-(5-phospho-beta-D-ribosyl)imidazole-4-carboxamide + L-glutamine = D-erythro-1-(imidazol-4-yl)glycerol 3-phosphate + 5-amino-1-(5-phospho-beta-D-ribosyl)imidazole-4-carboxamide + L-glutamate + H(+)
- HisB2, Imidazole glycerol-phosphate dehydratase (COG0131; EC 4.2.1.19): HARCEL1_RS08510 (WP_108382385.1, 195 aa)
  D-erythro-1-(imidazol-4-yl)glycerol 3-phosphate = 3-(imidazol-4-yl)-2-oxopropyl phosphate + H2O
- HIS2, Histidinol phosphatase, PHP family (COG1387; EC 3.1.3.15): HARCEL1_RS03180 (WP_108381157.1, 575 aa)
  L-histidinol phosphate + H2O = L-histidinol + phosphate
- HisD, Histidinol dehydrogenase (COG0141; EC 1.1.1.23): HARCEL1_RS06510 (WP_108381746.1, 423 aa)
  L-histidinol + 2 NAD(+) + H2O = L-histidine + 2 NADH + 3 H(+)
Not found in this genome: HisB1/GmhB (COG0241)
